One subsystem of EMBL GEMs Beggiatoa leptomitiformis D 402, a genome-scale metabolic model of Beggiatoa leptomitiformis D 402: 35 reactions and 26 genes.
The model file names no subsystems; reactions are grouped by the subsystem or pathway that their identifiers have in BiGG, VMH, KEGG or MetaCyc, so a group may be only a fragment of its pathway.

reaction | equation | compartment | EC | gene rule | PMID
3-deoxy -D-manno-octulosonic -acid 8-phosphate synthase | D-Arabinose 5-phosphate + H2O + Phosphoenolpyruvate -> 3-Deoxy-D-manno-octulosonate 8-phosphate + Phosphate | cytosol | 2.5.1.55 | WP_062151280.1 | -
3-deoxy-manno-octulosonate-8-phosphatase | H2O + 3-Deoxy-D-manno-octulosonate 8-phosphate -> 3-Deoxy-D-manno-2-octulosonate + Phosphate | cytosol | 3.1.3.45 | - | -
3-deoxy-manno-octulosonate cytidylyltransferase | CTP + 3-Deoxy-D-manno-2-octulosonate -> CMP-3-deoxy-D-manno-octulosonate + Diphosphate | cytosol | 2.7.7.38 | WP_062148015.1 | -
3-deoxy-D-manno-octulosonic acid transferase | CMP-3-deoxy-D-manno-octulosonate + 2,3,2'3'-Tetrakis(beta-hydroxymyristoyl)-D-glucosaminyl-1,6-beta-D-glucosamine 1,4'-bisphosphate -> CMP + H+ + KDO-lipid IV(A) | cytosol | 2.4.99.12 | WP_062155454.1 | -
3-deoxy-D-manno-octulosonic acid transferase | CMP-3-deoxy-D-manno-octulosonate + KDO-lipid IV(A) -> CMP + H+ + KDO(2)-lipid IV(A) | cytosol | 2.4.99.13 | WP_062155454.1 | -
Endotoxin Synthesis (lauroyl transferase) | Dodecanoyl-ACP (n-C12:0ACP) + KDO(2)-lipid IV(A) -> Acyl carrier protein + KDO(2)-lipid IV(A) with laurate | cytosol | 2.3.1.241 | WP_062151669.1 | -
UDP-N-acetylglucosamine acyltransferase | (R)-3-Hydroxytetradecanoyl-[acyl-carrier protein] + UDP-N-acetyl-D-glucosamine <-> Acyl carrier protein + UDP-3-O-(3-hydroxytetradecanoyl)-N-acetylglucosamine | cytosol | 2.3.1.129 | WP_062154263.1 or (WP_062154190.1 and WP_062154263.1) | -
UDP-3-O-acetylglucosamine deacetylase | H2O + UDP-3-O-(3-hydroxytetradecanoyl)-N-acetylglucosamine -> Acetate + UDP-3-O-(3-hydroxytetradecanoyl)-D-glucosamine | cytosol | 3.5.1.108 | WP_062147380.1 | -
UDP-3-O-(3-hydroxymyristoyl)glucosamine acyltransferase | (R)-3-Hydroxytetradecanoyl-[acyl-carrier protein] + UDP-3-O-(3-hydroxytetradecanoyl)-D-glucosamine -> Acyl carrier protein + H+ + UDP-2,3-bis(3-hydroxytetradecanoyl)glucosamine | cytosol | 2.3.1.191 | WP_062154259.1 | -
Lipid A disaccaride synthase | 2,3-Bis(3-hydroxytetradecanoyl)-beta-D-glucosaminyl 1-phosphate + UDP-2,3-bis(3-hydroxytetradecanoyl)glucosamine -> H+ + Lipid A Disaccharide + UDP | cytosol | 2.4.1.182 | WP_062148493.1 | -
Tetraacyldisaccharide 4'kinase | ATP + Lipid A Disaccharide -> ADP + H+ + 2,3,2'3'-Tetrakis(beta-hydroxymyristoyl)-D-glucosaminyl-1,6-beta-D-glucosamine 1,4'-bisphosphate | cytosol | 2.7.1.130 | WP_062154792.1 | -
UDP-sugar hydrolase | H2O + UDP-2,3-bis(3-hydroxytetradecanoyl)glucosamine -> 2 H+ + 2,3-Bis(3-hydroxytetradecanoyl)-beta-D-glucosaminyl 1-phosphate + UMP | cytosol | 3.6.1.54 | WP_062152407.1 or WP_062153056.1 or WP_083991533.1 | -
Endotoxin Synthesis (myristoyl transferase) | KDO(2)-lipid IV(A) with laurate + Myristoyl-ACP (n-C14:0ACP) -> Acyl carrier protein + KDO(2)-lipid (A) | cytosol | 2.3.1.243 | - | -
Heptosyltransferase I (LPS core synthesis) | ADP-L-glycero-D-manno-heptose + KDO(2)-lipid (A) -> ADP + H+ + Heptosyl-kdo2-lipidA | cytosol | 2.4 | WP_062153695.1 | -
Heptosyltransferase II (LPS core synthesis) | ADP-L-glycero-D-manno-heptose + Heptosyl-kdo2-lipidA -> ADP + H+ + Heptosyl-heptosyl-kdo2-lipidA | cytosol | 2 | WP_062147753.1 | -
Glucosyltransferase (LPS core synthesis) (glucosyl-(1->4Hep1)-heptosyl-(1->3)-heptosyl-(1->5)-kdo2-lipidA) | Heptosyl-heptosyl-kdo2-lipidA + UDPglucose -> H+ + UDP + Glucosyl-heptosyl-heptosyl-kdo2-lipidA | cytosol | - | WP_062152578.1 | -
Heptosyltransferase (LPS core synthesis) (heptosyl-(1->3Hep2)-glucosyl-(1->4Hep1)-heptosyl-(1->3)-heptosyl-(1->5)-kdo2-lipidA) | ADP-L-glycero-D-manno-heptose + Glucosyl-heptosyl-heptosyl-kdo2-lipidA -> ADP + H+ + Heptosyl-glucosyl-heptosyl-heptosyl-kdo2-lipidA | cytosol | - | WP_062152606.1 | -
Geobacter metallireucens modelified lipid A transport via ABC system (periplasm) | ATP [cytosol] + H2O [cytosol] + Heptosyl-glucosyl-heptosyl-heptosyl-kdo2-lipidA [cytosol] -> ADP [cytosol] + H+ [cytosol] + Phosphate [cytosol] + Heptosyl-glucosyl-heptosyl-heptosyl-kdo2-lipidA [periplasm] | several | - | WP_062150547.1 | -
4-amino-4-deoxy-L-arabinotransferase (LPS lipid A modification, periplasmic face of membrane)) | Undecaprenyl phosphate-4-amino-4-deoxy-L-arabinose + Heptosyl-glucosyl-heptosyl-heptosyl-kdo2-lipidA -> Undecaprenyl phosphate + 4-Amino-4-deoxy-L-arabinose modified core oligosaccharide lipid A (G. metallireducens, variant 1) | periplasm | - | - | -
G. metallireducens core lipid A transport via ABC system (periplasm to extracellular) | ATP [cytosol] + H2O [cytosol] + 4-Amino-4-deoxy-L-arabinose modified core oligosaccharide lipid A (G. metallireducens, variant 1) [periplasm] -> ADP [cytosol] + H+ [cytosol] + Phosphate [cytosol] + 4-Amino-4-deoxy-L-arabinose modified core oligosaccharide lipid A (G. metallireducens, variant 1) [extracellular space] | several | - | - | -
Undecaprenyl phosphate transport (cytoplasm to periplasm) | Undecaprenyl phosphate [periplasm] -> Undecaprenyl phosphate [cytosol] | several | - | - | -
Lipid A transport via ABC system (periplasm) | ATP [cytosol] + H2O [cytosol] + KDO(2)-lipid (A) [cytosol] -> ADP [cytosol] + H+ [cytosol] + Phosphate [cytosol] + KDO(2)-lipid (A) [periplasm] | several | - | WP_062148167.1 or WP_062150547.1 | -
Lipid A transport via vector (periplasm to extracellular) | KDO(2)-lipid (A) [periplasm] -> KDO(2)-lipid (A) [extracellular space] | several | - | - | -
Endotoxin Synthesis (palmitoleoyl ACP) | Cis-hexadec-9-enoyl-[acyl-carrier protein] (n-C16:1) + KDO(2)-lipid IV(A) -> Acyl carrier protein + KDO(2)-lipid IV(A) with palmitoleoyl | cytosol | - | WP_062151669.1 or WP_062153049.1 | -
Endotoxin Synthesis (myristoyl transferase) | KDO(2)-lipid IV(A) with palmitoleoyl + Myristoyl-ACP (n-C14:0ACP) -> Acyl carrier protein + Cold adapted KDO(2)-lipid (A) | cytosol | - | - | -
Lipid (cold) A transport via ABC system (periplasm) | ATP [cytosol] + H2O [cytosol] + Cold adapted KDO(2)-lipid (A) [cytosol] -> ADP [cytosol] + H+ [cytosol] + Phosphate [cytosol] + Cold adapted KDO(2)-lipid (A) [periplasm] | several | - | WP_062148167.1 | -
Cold lipid A transport via vector (periplasm to extracellular) | Cold adapted KDO(2)-lipid (A) [periplasm] -> Cold adapted KDO(2)-lipid (A) [extracellular space] | several | - | - | -
Sedoheptulose 7-phosphate isomerase | Sedoheptulose 7-phosphate -> D-Glycero-D-manno-heptose 7-phosphate | cytosol | 5.3.1.28 | WP_062153228.1 | -
D-glycero-D-manno-heptose 7-phosphate kinase | ATP + D-Glycero-D-manno-heptose 7-phosphate -> ADP + D-Glycero-D-manno-heptose 1,7-bisphosphate + H+ | cytosol | - | WP_062153845.1 | -
D-glycero-D-manno-heptose 1,7-bisphosphate phosphatase | D-Glycero-D-manno-heptose 1,7-bisphosphate + H2O -> D-Glycero-D-manno-heptose 1-phosphate + Phosphate | cytosol | - | WP_062155259.1 | -
D-glycero-D-manno-hepose 1-phosphate adenyltransferase | ATP + D-Glycero-D-manno-heptose 1-phosphate + H+ -> ADP-D-glycero-D-manno-heptose + Diphosphate | cytosol | 2.7.7.70 | WP_062153845.1 | -
ADP-D-glycero-D-manno-heptose epimerase | ADP-D-glycero-D-manno-heptose -> ADP-L-glycero-D-manno-heptose | cytosol | 5.1.3.20 | WP_062153847.1 | -
UDP-glucuronate C-4'' decarboxylase | NAD+ + UDP-D-glucuronate -> CO2 + NADH + UDP-4-keto-pyranose | cytosol | 1.1.1.305 | - | -
UDP-4''-ketopentose:UDP-4-amino-4-deoxy-L-arabinose aminotransferase | L-Glutamate + UDP-4-keto-pyranose <-> 2-Oxoglutarate + Uridine 5''-diphospho-{beta}-4-deoxy-4-amino-L-arabinose | cytosol | 2.6.1.87 | WP_062152000.1 or WP_062155091.1 | -
Transport (cytoplasm to periplasm) | Undecaprenyl phosphate-4-amino-4-deoxy-L-arabinose [cytosol] -> Undecaprenyl phosphate-4-amino-4-deoxy-L-arabinose [periplasm] | several | - | - | -

Subsystem: Lipopolysaccharide Biosynthesis / Recycling